Pyruvate fermentation in Peptoclostridium litorale DSM 5388

Class: Fermentation. Proteins placed by automatic annotation (unreviewed entries).

Sub-pathway: formate from pyruvate
Step 1 of 1: formate C-acetyltransferase (EC 2.3.1.54). Genes: pfl (CLIT_2c00610, A0A069RJY7)
  formate + acetyl-CoA = pyruvate + CoA [RHEA:11844]
